One subsystem of EMBL GEMs Spirosoma montaniterrae DY10, a genome-scale metabolic model of Spirosoma montaniterrae DY10: 3 reactions and 1 gene.
The model file names no subsystems; reactions are grouped by the subsystem or pathway that their identifiers have in BiGG, VMH, KEGG or MetaCyc, so a group may be only a fragment of its pathway.

1. FMN reductase  NADPH dependent
   FMN + H+ + Nicotinamide adenine dinucleotide phosphate - reduced -> Nicotinamide adenine dinucleotide phosphate + Flavin mononucleotide reduced  (cytosol)

2. Menauinol oxidase  72 protons
   4 H+ [cytosol] + 0.5 O2 [cytosol] + Menaquinol 7 [cytosol] -> H2O [cytosol] + 4 H+ [extracellular space] + Menaquinone 7 [cytosol]

3. NADH dehydrogenase  Menaquinone 7  no proton
   H+ + Nicotinamide adenine dinucleotide - reduced + Menaquinone 7 -> Nicotinamide adenine dinucleotide + Menaquinol 7  (cytosol)
   Genes: WP_077133618.1

Subsystem: Membrane bioenergetics